Transport, Outer Membrane in Anditalea andensis LY1
Subsystem of EMBL GEMs Anditalea andensis LY1, a genome-scale metabolic model of Anditalea andensis LY1. It holds 18 reactions and 6 genes.
The model file names no subsystems; reactions are grouped by the subsystem or pathway that their identifiers have in BiGG, VMH, KEGG or MetaCyc, so a group may be only a fragment of its pathway.

- 2-Dehydro-D-gluconate [extracellular space] <=> 2-Dehydro-D-gluconate [periplasm]. Ketogluconate transport via diffusion  extracellular to periplasm, no gene assigned.
- 3-Methylbutanoic acid [extracellular space] <=> 3-Methylbutanoic acid [periplasm]. 3-methylbutanoic acid transport via diffusion (extracellular to periplasm), encoded by WP_035072819.1.
- 3-Oxoadipate [extracellular space] <=> 3-Oxoadipate [periplasm]. 3OXOADPt LPAREN ex RPAREN, no gene assigned.
- 4-Hydroxybenzaldehyde [extracellular space] <=> 4-Hydroxybenzaldehyde [periplasm]. 4-hydroxybenzaldehyde transport via diffusion (extracellular to periplasm), encoded by WP_035072819.1.
- Butanol [extracellular space] <=> Butanol [periplasm]. Butanol transport via diffusion (extracellular to periplasm), encoded by WP_035072819.1.
- Catechol [extracellular space] <=> Catechol [periplasm]. Catechol transport via diffusion  extracellular to periplasm, no gene assigned.
- Choline sulfate [extracellular space] <=> Choline sulfate [periplasm]. CHOLS LPAREN ex RPAREN, encoded by WP_035071453.1.
- Guanine [extracellular space] <=> Guanine [periplasm]. Guanine transport via diffusion (extracellular to periplasm), encoded by WP_035072819.1.
- 4-Hydroxyphenylacetate [extracellular space] <=> 4-Hydroxyphenylacetate [periplasm]. 4-hydroxyphenylacetate transport via diffusion (extracellular to periplasm), encoded by WP_035075068.1.
- Isobutyrate [extracellular space] <=> Isobutyrate [periplasm]. Isobutyrate transport via diffusion (extracellular to periplasm), encoded by WP_035072819.1.
- KDO(2)-lipid IV(A) [periplasm] => KDO(2)-lipid IV(A) [extracellular space]. KDO(2)-lipid IV A transport via vector (periplasm to extracellular), no gene assigned.
- Oxalate [extracellular space] <=> Oxalate [periplasm]. Oxalate:Formate antiporter (extracellular to periplasm), encoded by WP_035072819.1.
- H+ [periplasm] + Salmochelin-S4-Fe-III [extracellular space] => H+ [cytosol] + Salmochelin-S4-Fe-III [periplasm]. Salmochelin S4 Fe III transport via ton system extracellular, no gene assigned.
- Toluene [extracellular space] <=> Toluene [periplasm]. Toluene  outer membrane porin transport, encoded by WP_035072819.1.
- Novobiocin [extracellular space] <=> Novobiocin [periplasm]. Novobiocin transport via diffusion (extracellular to periplasm), spontaneous (no gene).
- H+ [periplasm] + Novobiocin [periplasm] => H+ [cytosol] + Novobiocin [extracellular space]. Novobiocin transport via TolC system, encoded by WP_035072965.1 and WP_035076153.1 and WP_051720038.1.
- Rifampin [extracellular space] <=> Rifampin [periplasm]. Rifampin transport via diffusion (extracellular to periplasm), spontaneous (no gene).
- H+ [periplasm] + Rifampin [periplasm] => H+ [cytosol] + Rifampin [extracellular space]. Rifampin transport via TolC system, encoded by WP_035072965.1 and WP_035076153.1 and WP_051720038.1.

Genes: WP_035072819.1, WP_035071453.1, WP_035075068.1, WP_035072965.1, WP_035076153.1, WP_051720038.1